Pathway: Glyoxylate and dicarboxylate metabolism - Photorhabdus asymbiotica
KEGG pathway pay00630
Organism: Photorhabdus asymbiotica (Prokaryotes > Bacteria > Enterobacteria > Photorhabdus)
The steps and any description are KEGG's general ones. This genome's genes are matched to them by orthology.
Class: Metabolism > Carbohydrate metabolism

Glyoxylate cycle (module M00012, complete in this genome)
(1) Acetyl-CoA + Oxaloacetate <=> Citrate. Citrate + CoA <=> Acetyl-CoA + H2O + Oxaloacetate (R00351, EC 2.3.3.1). Catalysed by citrate synthase: gltA (PAU_02979).
(2) Citrate <=> cis-Aconitate. Citrate <=> cis-Aconitate + H2O (R01325, EC 4.2.1.3). Catalysed by aconitate hydratase: acnA (PAU_02077); aconitate hydratase 2 / 2-methylisocitrate dehydratase: acnB (PAU_01141).
(3) cis-Aconitate <=> Isocitrate. Isocitrate <=> cis-Aconitate + H2O (R01900, EC 4.2.1.3). Catalysed by aconitate hydratase: acnA; aconitate hydratase 2 / 2-methylisocitrate dehydratase: acnB.
(4) Isocitrate => Glyoxylate. Isocitrate <=> Succinate + Glyoxylate (R00479, EC 4.1.3.1). Catalysed by isocitrate/methylisocitrate lyase: aceA (PAU_00417).
(5) Acetyl-CoA + Glyoxylate <=> (S)-Malate. (S)-Malate + CoA <=> Acetyl-CoA + H2O + Glyoxylate (R00472, EC 2.3.3.9). Catalysed by malate synthase: aceB (PAU_00416).
(6) (S)-Malate <=> Oxaloacetate. (S)-Malate + NAD+ <=> Oxaloacetate + NADH + H+ (R00342, EC 1.1.1.37). Catalysed by malate dehydrogenase: mdh (PAU_04048).

Further reactions
Acetyl-CoA => Acetoacetyl-CoA. 2 Acetyl-CoA <=> CoA + Acetoacetyl-CoA (R00238, EC 2.3.1.9). Catalysed by acetyl-CoA C-acetyltransferase: yqeF (PAU_03772).
Crotonoyl-CoA => (2S)-Ethylmalonyl-CoA. (2S)-Ethylmalonyl-CoA + NADP+ <=> Crotonoyl-CoA + CO2 + NADPH + H+ (R09291, EC 1.3.1.85). Catalysed by crotonyl-CoA carboxylase/reductase: PAU_02213.
Propanoyl-CoA => (S)-Methylmalonyl-CoA. ATP + Propanoyl-CoA + HCO3- <=> ADP + Orthophosphate + (S)-Methylmalonyl-CoA (R01859, EC 6.4.1.3). Catalysed by acetyl-CoA/propionyl-CoA/long-chain acyl-CoA carboxylase, biotin carboxylase, biotin carboxyl carrier protein: PAU_00440.
2-Phosphoglycolate => Glycolate. 2-Phosphoglycolate + H2O <=> Glycolate + Orthophosphate (R01334, EC 3.1.3.18). Catalysed by phosphoglycolate phosphatase: gph (PAU_00067), PAU_02367.
Hydrogen peroxide => Oxygen. 2 Hydrogen peroxide <=> Oxygen + 2 H2O (R00009, EC 1.11.1.6). Catalysed by catalase: katE (PAU_01545).
Glycine => L-Serine. 5,10-Methylenetetrahydrofolate + Glycine + H2O <=> Tetrahydrofolate + L-Serine (R00945, EC 2.1.2.1). Catalysed by glycine hydroxymethyltransferase: glyA (PAU_01354).
Hydroxypyruvate => D-Glycerate. D-Glycerate + NAD+ <=> Hydroxypyruvate + NADH + H+ (R01388, EC 1.1.1.81). Catalysed by glyoxylate/hydroxypyruvate reductase: ycdW (PAU_02507).
Hydroxypyruvate => D-Glycerate. D-Glycerate + NADP+ <=> Hydroxypyruvate + NADPH + H+ (R01392, EC 1.1.1.79, 1.1.1.81). Catalysed by glyoxylate/hydroxypyruvate reductase: ycdW.
Glycine => Ammonia. Glycine + Tetrahydrofolate + NAD+ <=> 5,10-Methylenetetrahydrofolate + Ammonia + CO2 + NADH + H+ (R01221, EC 1.4.1.27). Catalysed by glycine cleavage system P protein (glycine dehydrogenase): gcvP (PAU_01161); dihydrolipoyl dehydrogenase: lpdA (PAU_01140); glycine cleavage system T protein (aminomethyltransferase): gcvT (PAU_01159); glycine cleavage system H protein: gcvH (PAU_01160).
Oxalate => Formate. Oxalate <=> Formate + CO2 (R00522, EC 4.1.1.2). Catalysed by oxalate decarboxylase: PAU_02307.
Formate <=> CO2. Formate + NAD+ <=> H+ + CO2 + NADH (R00519, EC 1.17.1.9). Catalysed by formate dehydrogenase major subunit: fdoG1 (PAU_04392); formate dehydrogenase iron-sulfur subunit: fdoH1 (PAU_04391), fdoH2 (PAU_00743); formate dehydrogenase subunit gamma: gene0005 (PAU_00742), fdoI1 (PAU_04390).
Glycolate <=> Glyoxylate. Glycolate + NADP+ <=> Glyoxylate + NADPH + H+ (R00465, EC 1.1.1.79). Catalysed by glyoxylate/hydroxypyruvate reductase: ycdW.
L-Glutamate => L-Glutamine. ATP + L-Glutamate + Ammonia <=> ADP + Orthophosphate + L-Glutamine (R00253, EC 6.3.1.2). Catalysed by glutamine synthetase: glnA (PAU_00179).
D-Glycerate => 2-Phospho-D-glycerate. D-Glycerate + ATP <=> 2-Phospho-D-glycerate + ADP (R08572, EC 2.7.1.165). Catalysed by glycerate 2-kinase: garK (PAU_03725).
Acetate => Acetyl-CoA. ATP + Acetate + CoA <=> AMP + Diphosphate + Acetyl-CoA (R00235, EC 6.2.1.1). Catalysed by acetyl-CoA synthetase: acs (PAU_00062).
4-Hydroxy-2-oxoglutarate <=> Pyruvate + Glyoxylate (R00470, EC 4.1.3.42). Catalysed by 2-dehydro-3-deoxyphosphogluconate aldolase / (4S)-4-hydroxy-2-oxoglutarate aldolase: eda (PAU_00128).
N-Formylderivatives => Formate. Formamide + H2O <=> Formate + Ammonia (R00524, EC 3.5.1.49). Catalysed by formamidase: amiF (PAU_03020).
N-Formylderivatives => Formate. 10-Formyltetrahydrofolate + H2O <=> Formate + Tetrahydrofolate (R00944, EC 3.5.1.10). Catalysed by formyltetrahydrofolate deformylase: purU (PAU_02022).

Modules complete in this genome
Glyoxylate cycle (M00012)
Glycine cleavage system (M00621)
